70348.3 (emmamglass/ProbioticsAndWomensHealth): Inositol phosphate metabolism
Organism: Acinetobacter dispersus
5 reactions and 6 genes.
The model file names no subsystems; reactions are grouped by the subsystem or pathway that their identifiers have in BiGG, VMH, KEGG or MetaCyc, so a group may be only a fragment of its pathway.
Gene identifiers with a prefix, such as acb:A1S_3105, appear to be sequence matches in KEGG and can belong to other species.

reaction | equation | compartment | EC | gene rule | PMID
1D-myo-Inositol 1-phosphate phosphohydrolase | Inositol 1-phosphate + H2O => L-Inositol + Phosphate | cytosol | 3.1.3.25 | acb:A1S_3105 or ahl:AHTJS_01925 or eat:EAT1b_2794 | -
1D-myo-Inositol 4-phosphate phosphohydrolase | Inositol 4-phosphate + H2O => Phosphate + L-Inositol | cytosol | 3.1.3.25 | acb:A1S_3105 or ahl:AHTJS_01925 or eat:EAT1b_2794 | -
Inositol-1,3,4,5-Tetrakisphosphate 3-Phosphatase | Inositol 1,3,4,5-tetrakisphosphate + H2O <=> Ins(1,4,5)P3 + Phosphate | cytosol | 3.1.3.62 | fmo:C4N19_07540 | -
scyllo-inositol:NADP+ oxidoreductase | scyllo-Inositol + NADP <=> NADPH + H+ + 2-Inosose | cytosol | 1.1.1.-, 1.1.1.371 | palb:EJC50_27530 | -
2,4,6/3,5-Pentahydroxycyclohexanone hydro-lyase | 2-Inosose => DKDI + H2O | cytosol | 4.2.1.44 | cthd:CDO33_05890 | -

Genes: acb:A1S_3105, ahl:AHTJS_01925, eat:EAT1b_2794, fmo:C4N19_07540, cthd:CDO33_05890, palb:EJC50_27530